Mitochondrial fatty acid beta-oxidation in Ciconia maguari

Class: Lipid metabolism. Proteins placed by automatic annotation (unreviewed entries).

Member: long-chain-acyl-CoA dehydrogenase (EC 1.3.8.8). Genes: Acadl (CICMAG_R12856, A0A7L0B9Z5)
  hexanoyl-CoA + oxidized [electron-transfer flavoprotein] + H(+) = (2E)-hexenoyl-CoA + reduced [electron-transfer flavoprotein] [RHEA:43464]
  oxidized [electron-transfer flavoprotein] + hexadecanoyl-CoA + H(+) = (2E)-hexadecenoyl-CoA + reduced [electron-transfer flavoprotein] [RHEA:43448]
  tetradecanoyl-CoA + oxidized [electron-transfer flavoprotein] + H(+) = (2E)-tetradecenoyl-CoA + reduced [electron-transfer flavoprotein] [RHEA:47316]
  dodecanoyl-CoA + oxidized [electron-transfer flavoprotein] + H(+) = (2E)-dodecenoyl-CoA + reduced [electron-transfer flavoprotein] [RHEA:47296]
  decanoyl-CoA + oxidized [electron-transfer flavoprotein] + H(+) = (2E)-decenoyl-CoA + reduced [electron-transfer flavoprotein] [RHEA:48176]
  octanoyl-CoA + oxidized [electron-transfer flavoprotein] + H(+) = (2E)-octenoyl-CoA + reduced [electron-transfer flavoprotein] [RHEA:48180]
  oxidized [electron-transfer flavoprotein] + (9Z)-octadecenoyl-CoA + H(+) = (2E,9Z)-octadecadienoyl-CoA + reduced [electron-transfer flavoprotein] [RHEA:47300]
  eicosanoyl-CoA + oxidized [electron-transfer flavoprotein] + H(+) = (2E)-eicosenoyl-CoA + reduced [electron-transfer flavoprotein] [RHEA:47236]
  a long-chain 2,3-saturated fatty acyl-CoA + oxidized [electron-transfer flavoprotein] + H(+) = a long-chain (2E)-enoyl-CoA + reduced [electron-transfer flavoprotein] [RHEA:17721]
  octadecanoyl-CoA + oxidized [electron-transfer flavoprotein] + H(+) = (2E)-octadecenoyl-CoA + reduced [electron-transfer flavoprotein] [RHEA:47240]
  docosanoyl-CoA + oxidized [electron-transfer flavoprotein] + H(+) = (2E)-docosenoyl-CoA + reduced [electron-transfer flavoprotein] [RHEA:47228]
  (5Z)-tetradecenoyl-CoA + oxidized [electron-transfer flavoprotein] + H(+) = (2E,5Z)-tetradecadienoyl-CoA + reduced [electron-transfer flavoprotein] [RHEA:47448]
  tetracosanoyl-CoA + oxidized [electron-transfer flavoprotein] + H(+) = (2E)-tetracosenoyl-CoA + reduced [electron-transfer flavoprotein] [RHEA:47232]
